Organism: Heliornis fulica. Proteins placed by automatic annotation (unreviewed entries).

Member: aldose 1-epimerase (EC 5.1.3.3). Genes: Galm (HELFUL_R05694, A0A7L2AUM6)
  alpha-D-glucose = beta-D-glucose [RHEA:10264]
  alpha-D-galactose = beta-D-galactose [RHEA:28675]
Member: hexokinase (EC 2.7.1.1); glucokinase (EC 2.7.1.2). Genes: Hk2 (HELFUL_R09559, A0A7L2A9I1), Hk1 (HELFUL_R13075, A0A7L2AB07), Gck (HELFUL_R10105, A0A7L2AUQ4)
  D-glucose + ATP = D-glucose 6-phosphate + ADP + H(+) [RHEA:17825]
  a D-hexose + ATP = a D-hexose 6-phosphate + ADP + H(+) [RHEA:22740]
  D-fructose + ATP = D-fructose 6-phosphate + ADP + H(+) [RHEA:16125]
Member: hexokinase (EC 2.7.1.1); glucokinase (EC 2.7.1.2). Genes: Hk3 (HELFUL_R11622, A0A7L2B4I0)
  D-glucose + ATP = D-glucose 6-phosphate + ADP + H(+) [RHEA:17825]
  a D-hexose + ATP = a D-hexose 6-phosphate + ADP + H(+) [RHEA:22740]
  D-fructose + ATP = D-fructose 6-phosphate + ADP + H(+) [RHEA:16125]
  D-mannose + ATP = D-mannose 6-phosphate + ADP + H(+) [RHEA:11028]

Pathway: hexose metabolism (carbohydrate metabolism) in Heliornis fulica.
